(R)-pantothenate biosynthesis in Limihaloglobus sulfuriphilus

Class: Cofactor biosynthesis. Proteins placed by automatic annotation (unreviewed entries).

Sub-pathway: (R)-pantoate from 3-methyl-2-oxobutanoate
Step 1 of 2: 3-methyl-2-oxobutanoate hydroxymethyltransferase (EC 2.1.2.11). Genes: panB (SMSP2_01931, A0A1Q2MFR5)
  (6R)-5,10-methylene-5,6,7,8-tetrahydrofolate + 3-methyl-2-oxobutanoate + H2O = 2-dehydropantoate + (6S)-5,6,7,8-tetrahydrofolate [RHEA:11824]

Sub-pathway: beta-alanine from L-aspartate
Step 1 of 1: aspartate 1-decarboxylase (EC 4.1.1.11). Genes: panD (SMSP2_01146, A0A1Q2MDL9)
  L-aspartate + H(+) = beta-alanine + CO2 [RHEA:19497]

Sub-pathway: (R)-pantothenate from (R)-pantoate and beta-alanine
Step 1 of 1: pantoate--beta-alanine ligase (AMP-forming) (EC 6.3.2.1). Genes: panC (SMSP2_00743, A0A1Q2MCH6)
  (R)-pantoate + beta-alanine + ATP = (R)-pantothenate + AMP + diphosphate + H(+) [RHEA:10912]
